Pathway: Asthma - Dasypus novemcinctus (nine-banded armadillo)
KEGG pathway dnm05310
Organism: Dasypus novemcinctus (nine-banded armadillo) (Eukaryotes > Animals > Mammals > other Eutheria)
Genes are placed on KEGG's reference pathway by orthology. The organism may not use every step.
Class: Human Diseases > Immune disease

Asthma is a complex syndrome with many clinical phenotypes in both adults and children. Its major characteristics include a variable degree of airflow obstruction, bronchial hyperresponsiveness, and airway inflammation. Inhaled allergens encounter antigen presenting cells (APC) that line the airway. Upon recognition of the antigen and activation by APC, naive T cells differentiate into TH2 cells. Activated TH2 stimulate the formation of IgE by B cells. IgE molecules bind to IgE receptors located on mast cells. The crosslinking of mast-cell-bound IgE by allergens leads to the release of biologically active mediators (histamine, leukotrienes) by means of degranulation and, so, to the immediate symptoms of allergy. Mast cells also release chemotactic factors that contribute to the recruitment of inflammatory cells, particularly eosinophils, whose proliferation and differentiation from bone marrow progenitors is promoted by IL-5. The activation of eosinophils leads to release of toxic granules and oxygen free radicals that lead to tissue damage and promote the development of chronic inflammation.

[Interactions and regulation (reference wiring, genes placed by orthology)]
* CD40LG activates CD40.
* 101423469 [IGH] binds FCER1A group (FCER1A, FCER1G, 101417880 [MS4A2], 111760411 [MS4A2]).

[Genes]
* 101415145: MHC class II antigen [K06752]
* 101437028: MHC class II antigen [K06752]
* 101443412: MHC class II antigen [K06752]
* 101438478: MHC class II antigen [K06752]
* 101440773: MHC class II antigen [K06752]
* 101433781: MHC class II antigen [K06752]
* 101435501: MHC class II antigen [K06752]
* 101435917: MHC class II antigen [K06752]
* 101436345: MHC class II antigen [K06752]
* 101437751: MHC class II antigen [K06752]
* 101415573: MHC class II antigen [K06752]
* 101417015: MHC class II antigen [K06752]
* 101417743: MHC class II antigen [K06752]
* 101421271: MHC class II antigen [K06752]
* 101421706: MHC class II antigen [K06752]
* IL4 (101420628): interleukin-4 [K05430]
* CD40LG (101426835): CD40 ligand [K03161]
* CD40 (101440382): tumor necrosis factor receptor superfamily member 5 [K03160]
* 101423469: putative V-set and immunoglobulin domain-containing-like protein IGHV4OR15-8 [K06856]
* FCER1A (101432225): high affinity immunoglobulin epsilon receptor subunit alpha isoform X1 [K08089]
* 101417880: high affinity immunoglobulin epsilon receptor subunit beta [K08090]
* 111760411: high affinity immunoglobulin epsilon receptor subunit beta [K08090]
* FCER1G (105744140): high affinity immunoglobulin epsilon receptor subunit gamma [K07983]
* IL9 (101436435): interleukin-9 [K05432]
* IL10 (101417379): interleukin-10 precursor [K05443]
* IL5 (101444845): interleukin-5 [K05428]
* 101422911: C-C motif chemokine 11 [K16597]
* TNF (101420445): tumor necrosis factor [K03156]
* IL3 (105746654): interleukin 3 [K04736]
* PRG2 (101434410): bone marrow proteoglycan [K10786]
* EPX (101413078): eosinophil peroxidase [K10788; EC 1.11.1.7]

[Compounds on the reference map, across all species]
Histamine; Prostaglandin D2; Leukotriene C4; 2-Acetyl-1-alkyl-sn-glycero-3-phosphocholine; Leukotriene D4

[Related pathways]
* Cytokine-cytokine receptor interaction; Cell adhesion molecules; Antigen processing and presentation; JAK-STAT signaling pathway; T cell receptor signaling pathway; B cell receptor signaling pathway; Fc epsilon RI signaling pathway
